Organism: Clostridium innocuum ATCC 14501, genome GCF_012317185.1 (Erysipelotrichia); 3 of 18 orthologous groups of one pathway present.

- VirB4, Type IV secretion system ATPase VirB4 (COG3451): G4D54_RS04630 (WP_142691966.1, 777 aa), G4D54_RS06540 (WP_008727403.1, 609 aa), G4D54_RS07365 (WP_168388966.1, 799 aa), G4D54_RS10720 (WP_002610325.1, 811 aa), G4D54_RS12630 (WP_002610762.1, 609 aa), G4D54_RS15290 (WP_000676877.1, 809 aa), G4D54_RS16835 (WP_002611193.1, 941 aa), G4D54_RS20500 (WP_002606087.1, 816 aa)
- VirB11, Type IV secretion system ATPase VirB11/Archaellum biosynthesis ATPase ArlI/FlaI (COG0630): G4D54_RS11515 (WP_002608657.1, 341 aa)
- VirD4, Type IV secretion/DNA transfer system ATPase VirD4/TraG/TraD (COG3505): G4D54_RS04655 (WP_142691967.1, 597 aa), G4D54_RS06615 (WP_008727416.1, 673 aa), G4D54_RS10745 (WP_003529196.1, 595 aa), G4D54_RS12785 (WP_002610709.1, 673 aa), G4D54_RS13085 (WP_009447139.1, 602 aa), G4D54_RS16935 (WP_002611166.1, 653 aa)
Not found in this genome: VirB1 (COG6031), VirB2 (COG3838), VirB3 (COG3702), VirB5 (COG6032), VirB6 (COG3704), VirB7 (COG6033), VirB8 (COG3736), VirB9 (COG3504), VirB10 (COG2948), VirD2 (COG3843), VirJ (COG3946), TraF (COG4959), TrbD (COG5268), TrbF (COG3701), TrbL (COG3846)

Pathway or system: Type IV secretion system.
